Upstream protein: Akap12
Organism: Mus musculus (translated from human by orthology)
Modification: phosphorylation
Evidence: text mining, prediction, high-throughput screens or automatic expansion of pathway diagrams; not curated as such by hand; the effect may be indirect
Protein name: A-kinase anchor protein 12

Proteins and sites reported downstream:
- Atr: Ser438 [REACH; PMID 27683220]
- Rhoa: Ser188 [REACH; PMID 29391485]